A KEGG organism pathway
Organism: Microtus oregoni (creeping vole) (Eukaryotes > Animals > Mammals > Rodents)
Genes are placed on KEGG's reference pathway by orthology. The organism may not use every step.

Interactions and regulation (reference wiring, genes placed by orthology):
* 121435346 [BRAF]/121463309 [BRAF] activates Map2k1/Map2k2 by phosphorylation.
* Map2k1/Map2k2 activates Mapk3/Mapk1 by phosphorylation.
* Mapk3/Mapk1 induces expression of Ccnd1/121457865 [CCND1] and Cdk4/121461982 [CDK4].
* Egf group (Egf, Fgf1, Fgf2, Fgf6, Fgf5, Fgf19, Fgf21, Fgf23, Pdgfa, Pdgfb, Pdgfd, Pdgfc, Igf1, 121445340 [FGF1], 121457611 [FGF], 121458067 [FGF19], 121434777 [HGF], 121459077 [HGF]) activates Egfr group (Egfr, Fgfr1, Pdgfra, Igf1r, Pdgfrb, Met, 121445248 [PDGFRB]).
* Egfr group activates Hras/Kras/Nras.
* Hras/Kras/Nras activates Raf1/121435346 [BRAF]/121463309 [BRAF] and Pik3ca group (Pik3ca, Pik3cb, Pik3r1, Pik3r2, 121441780 [PIK3CA_B_D], 121448116 [PIK3CA_B_D], 121448002 [PIK3R1_2_3]).
* Pik3ca group activates Akt1/Akt3/Akt2 via Phosphatidylinositol-3,4,5-trisphosphate.
* Akt1/Akt3/Akt2 inhibits Bad.
* Raf1/121435346 [BRAF]/121463309 [BRAF] activates Map2k1/Map2k2 by phosphorylation.
* Pten has lost its interaction with Phosphatidylinositol-3,4,5-trisphosphate.
* Cdkn2b has lost its interaction with Mdm2.
* Mdm2 inhibits Tp53.
* Tp53 induces expression of Cdkn1a.
* Cdkn1a inhibits the complex of Cdk4/Cdk6/121461982 [CDK4] + Ccnd1/121457865 [CCND1].
* The complex of Cdk4/Cdk6/121461982 [CDK4] + Ccnd1/121457865 [CCND1] phosphorylates Rb1.
* Nras activates Raf1/121435346 [BRAF]/121463309 [BRAF] and Pik3ca group.
* Cdkn2b has lost its interaction with the complex of Cdk4/Cdk6/121461982 [CDK4] + Ccnd1/121457865 [CCND1].
* Tp53 has lost its interaction with Cdkn1a, Gadd45a group (Gadd45a, Gadd45b, 121444490 [GADD45], 121453354 [GADD45]), Bax, Bak1, Ddb2/121437682 [DDB2] and Polk.
* E2f1/E2f2/E2f3 dissociates from Rb1.

Genes:
* 121441780: phosphatidylinositol 4,5-bisphosphate 3-kinase catalytic subunit delta isoform-like [K00922; EC 2.7.1.153]
* 121448116: phosphatidylinositol 4,5-bisphosphate 3-kinase catalytic subunit delta isoform isoform X1 [K00922; EC 2.7.1.153]
* Pik3ca (121453059): phosphatidylinositol 4,5-bisphosphate 3-kinase catalytic subunit alpha isoform [K00922; EC 2.7.1.153]
* Pik3cb (121464321): phosphatidylinositol 4,5-bisphosphate 3-kinase catalytic subunit beta isoform isoform X1 [K00922; EC 2.7.1.153]
* Pten (121454138): phosphatidylinositol 3,4,5-trisphosphate 3-phosphatase and dual-specificity protein phosphatase PTEN [K01110; EC 3.1.3.16, 3.1.3.48, 3.1.3.67]
* 121461982: cyclin-dependent kinase 4-like [K02089; EC 2.7.11.22]
* Cdk4 (121463961): cyclin-dependent kinase 4 [K02089; EC 2.7.11.22]
* Cdk6 (121463532): cyclin-dependent kinase 6 [K02091; EC 2.7.11.22]
* Bad (121454562): bcl2-associated agonist of cell death isoform X1 [K02158]
* Bax (121449799): apoptosis regulator BAX isoform X1 [K02159]
* 121448002: phosphatidylinositol 3-kinase regulatory subunit gamma isoform X1 [K02649]
* Pik3r1 (121455952): phosphatidylinositol 3-kinase regulatory subunit alpha isoform X1 [K02649]
* Pik3r2 (121462841): phosphatidylinositol 3-kinase regulatory subunit beta [K02649]
* Hras (121458090): GTPase HRas [K02833]
* Polk (121455752): DNA polymerase kappa [K03511; EC 2.7.7.7]
* Egf (121466544): pro-epidermal growth factor [K04357]
* Fgf6 (121443542): fibroblast growth factor 6 [K04358]
* 121457611: fibroblast growth factor 3-like [K04358]
* Fgf5 (121460852): fibroblast growth factor 5 isoform X1 [K04358]
* Pdgfa (121446311): platelet-derived growth factor subunit A [K04359]
* Egfr (121459895): epidermal growth factor receptor isoform X1 [K04361; EC 2.7.10.1]
* Fgfr1 (121462200): fibroblast growth factor receptor 1 isoform X1 [K04362; EC 2.7.10.1]
* Pdgfra (121460639): platelet-derived growth factor receptor alpha [K04363; EC 2.7.10.1]
* 121435346: serine/threonine-protein kinase B-raf isoform X1 [K04365; EC 2.7.11.1]
* 121463309: serine/threonine-protein kinase B-raf isoform X1 [K04365; EC 2.7.11.1]
* Raf1 (121443425): RAF proto-oncogene serine/threonine-protein kinase isoform X1 [K04366; EC 2.7.11.1]
* Map2k1 (121466018): dual specificity mitogen-activated protein kinase kinase 1 [K04368; EC 2.7.12.2]
* Map2k2 (121459389): dual specificity mitogen-activated protein kinase kinase 2 [K04369; EC 2.7.12.2]
* Mapk3 (121458143): mitogen-activated protein kinase 3 [K04371; EC 2.7.11.24]
* Mapk1 (121464725): mitogen-activated protein kinase 1 [K04371; EC 2.7.11.24]
* Gadd45a (121438388): growth arrest and DNA damage-inducible protein GADD45 alpha [K04402]
* 121444490: growth arrest and DNA damage-inducible protein GADD45 gamma isoform X1 [K04402]
* 121453354: growth arrest and DNA damage-inducible protein GADD45 gamma isoform X1 [K04402]
* Gadd45b (121459519): growth arrest and DNA damage-inducible protein GADD45 beta [K04402]
* Tp53 (121456449): cellular tumor antigen p53 isoform X1 [K04451]
* Akt1 (121434429): RAC-alpha serine/threonine-protein kinase [K04456; EC 2.7.11.1]
* Akt3 (121435875): RAC-gamma serine/threonine-protein kinase isoform X1 [K04456; EC 2.7.11.1]
* Akt2 (121449224): RAC-beta serine/threonine-protein kinase isoform X1 [K04456; EC 2.7.11.1]
* Ccnd1 (121454505): G1/S-specific cyclin-D1 [K04503]
* 121457865: G1/S-specific cyclin-D1 [K04503]
* Igf1r (121453621): insulin-like growth factor 1 receptor isoform X1 [K05087; EC 2.7.10.1]
* Pdgfrb (121440622): platelet-derived growth factor receptor beta isoform X1 [K05089; EC 2.7.10.1]
* 121445248: platelet-derived growth factor receptor beta isoform X1 [K05089; EC 2.7.10.1]
* Met (121463319): hepatocyte growth factor receptor [K05099; EC 2.7.10.1]
* Pdgfd (121451729): platelet derived growth factor C/D [K05450]
* Pdgfc (121452866): platelet derived growth factor C/D [K05450]
* Igf1 (121461353): insulin-like growth factor I isoform X1 [K05459]
* 121434777: hepatocyte growth factor isoform X1 [K05460]
* 121459077: hepatocyte growth factor-like isoform X1 [K05460]
* Cdh1 (121447012): cadherin-1 [K05689]
* Rb1 (121459112): retinoblastoma-associated protein [K06618]
* E2f3 (121434086): transcription factor E2F3 isoform X1 [K06620]
* Cdkn2b (121448689): cyclin-dependent kinase 4 inhibitor B isoform X1 [K06621]
* Cdkn1a (121435589): cyclin-dependent kinase inhibitor 1 [K06625]
* Mdm2 (121460179): E3 ubiquitin-protein ligase Mdm2 [K06643; EC 2.3.2.27]
* Kras (121466497): GTPase KRas isoform X1 [K07827]
* Nras (121437938): GTPase NRas [K07828]
* E2f2 (121448904): transcription factor E2F2 isoform X1 [K09389]
* Mitf (121440946): microphthalmia-associated transcription factor isoform X1 [K09455]
* Ddb2 (121437671): DNA damage-binding protein 2 [K10140]
* 121437682: DNA damage-binding protein 2 [K10140]
* Bak1 (121435620): bcl-2 homologous antagonist/killer [K14021]
* Pdgfb (121461545): platelet-derived growth factor subunit B [K17386]
* E2f1 (121460216): transcription factor E2F1 [K17454]
* 121445340: fibroblast growth factor 1 [K18496]
* Fgf1 (121453630): fibroblast growth factor 1 [K18496]
* Fgf2 (121452838): fibroblast growth factor 2 [K18497]
* Fgf23 (121436284): fibroblast growth factor 23 [K22428]
* Fgf21 (121453707): fibroblast growth factor 21 [K22429]
* Fgf19 (121454665): fibroblast growth factor 19 [K22603]
* 121458067: fibroblast growth factor 19 [K22603]

The pathway described above: Melanoma - Microtus oregoni (creeping vole)
KEGG pathway morg05218
Class: Human Diseases > Cancer: specific types

Melanoma is a form of skin cancer that has a poor prognosis and which is on the rise in Western populations. Melanoma arises from the malignant transformation of pigment-producing cells, melanocytes. The only known environmental risk factor is exposure to ultraviolet (UV) light and in people with fair skin the risk is greatly increased. Melanoma pathogenesis is also driven by genetic factors. Oncogenic NRAS mutations activate both effector pathways Raf-MEK-ERK and PI3K-Akt. The Raf-MEK-ERK pathway may also be activated via mutations in the BRAF gene. The PI3K-Akt pathway may be activated through loss or mutation of the inhibitory tumor suppressor gene PTEN. These mutations arise early during melanoma pathogenesis and are preserved throughout tumor progression. Melanoma development has been shown to be strongly associated with inactivation of the p16INK4a/cyclin dependent kinases 4 and 6/retinoblastoma protein (p16INK4a/CDK4,6/pRb) and p14ARF/human double minute 2/p53 (p14ARF/HMD2/p53) tumor suppressor pathways. MITF and TP53 are implicated in further melanoma progression.
